EMBL GEMs Hydrogenovibrio halophilus DSM 15072: Transport
Organism: Hydrogenovibrio halophilus DSM 15072
43 reactions and 28 genes.
The model file names no subsystems; reactions are grouped by the subsystem or pathway that their identifiers have in BiGG, VMH, KEGG or MetaCyc, so a group may be only a fragment of its pathway.

- 3'-AMP [extracellular space] + H+ [extracellular space] ⇌ H+ [cytosol] + 3'-AMP [cytosol]. 3  AMP transport inout via proton symport, no gene assigned.
- 4-Hydroxy-L-threonine [extracellular space] ⇌ 4-Hydroxy-L-threonine [periplasm]. 4-hydroxy-L-threonine transport, encoded by WP_019894113.1.
- L-Aspartate [extracellular space] + H+ [extracellular space] ⇌ L-Aspartate [cytosol] + H+ [cytosol]. L aspartate reversible transport via proton symport, encoded by WP_033422884.1.
- ATP [cytosol] + Calcium [cytosol] + H2O [cytosol] → ADP [cytosol] + H+ [cytosol] + Phosphate [cytosol] + Calcium [extracellular space]. Calcium efflux  via ABC system (EC 3.6.3, 3.6.3.8), encoded by WP_019894706.1.
- Cadmium [cytosol] + H+ [extracellular space] + Potassium [extracellular space] → H+ [cytosol] + Potassium [cytosol] + Cadmium [extracellular space]. Cadminum transport out via antiport, encoded by WP_019895629.1.
- H+ [extracellular space] + L-Citrulline [extracellular space] ⇌ L-Citrulline [cytosol] + H+ [cytosol]. Citrulline reversible transport via proton symport, no gene assigned.
- Citrate [extracellular space] + H+ [extracellular space] + Nickel [extracellular space] → Citrate [cytosol] + H+ [cytosol] + Nickel [cytosol]. Citrate transport in via Ni complex, no gene assigned.
- Citrate [extracellular space] + Co2+ [extracellular space] + H+ [extracellular space] → Citrate [cytosol] + Co2+ [cytosol] + H+ [cytosol]. Citrate transport in via Co complex, no gene assigned.
- ATP [cytosol] + Cu2+ [cytosol] + H2O [cytosol] → ADP [cytosol] + H+ [cytosol] + Phosphate [cytosol] + Cu2+ [extracellular space]. Copper export via ATPase (EC 3.6.3.4), encoded by WP_019895497.1 or WP_019895525.1.
- ATP [cytosol] + H2O [cytosol] + L-Cystathionine [extracellular space] → ADP [cytosol] + L-Cystathionine [cytosol] + H+ [cytosol] + Phosphate [cytosol]. L cystine transport via ABC system, no gene assigned.
- D-Alanine [extracellular space] + H+ [extracellular space] ⇌ D-Alanine [cytosol] + H+ [cytosol]. D-alanine transport via proton symport, encoded by WP_019895426.1.
- Dodecanoate (n-C12:0) [periplasm] + H+ [periplasm] → Dodecanoate (n-C12:0) [cytosol] + H+ [cytosol]. Dodecanoate transport via proton symport, no gene assigned.
- H+ [extracellular space] + D-Serine [extracellular space] ⇌ H+ [cytosol] + D-Serine [cytosol]. D-serine transport via proton symport, encoded by WP_019895426.1.
- 1-deoxy-D-xylulose [extracellular space] ⇌ 1-deoxy-D-xylulose [periplasm]. 1-deoxy-d-xyluose transport, encoded by WP_019894113.1.
- ATP [cytosol] + H2O [cytosol] + Fe2+ [extracellular space] → ADP [cytosol] + Fe2+ [cytosol] + H+ [cytosol] + Phosphate [cytosol]. Iron (II) transport via ABC system, encoded by WP_019894784.1.
- ATP [cytosol] + H2O [cytosol] + 2 Citrate [extracellular space] + Fe3+ [extracellular space] → ADP [cytosol] + 2 Citrate [cytosol] + Fe3+ [cytosol] + H+ [cytosol] + Phosphate [cytosol]. Iron  III  dicitrate transport via ABC system, encoded by WP_019894751.1.
- Fumarate [extracellular space] + H+ [extracellular space] ⇌ Fumarate [cytosol] + H+ [cytosol]. Fumarate reversible transport via symport, no gene assigned.
- D-Glucuronate [extracellular space] + H+ [extracellular space] ⇌ D-Glucuronate [cytosol] + H+ [cytosol]. D-glucuronate transport via proton symport, reversible, no gene assigned.
- L-Glutamate [extracellular space] + H+ [extracellular space] ⇌ L-Glutamate [cytosol] + H+ [cytosol]. L glutamate transport via proton symport  reversible, encoded by WP_033422884.1.
- Glycine betaine [extracellular space] + H+ [extracellular space] ⇌ Glycine betaine [cytosol] + H+ [cytosol]. Glycine betaine transport via proton symport, reversible, encoded by WP_019895193.1.
- H+ [extracellular space] + Hexadecanoate (n-C16:0) [extracellular space] → H+ [cytosol] + Hexadecanoate (n-C16:0) [cytosol]. Hexadecanoate transport via proton symport, encoded by WP_019895054.1.
- H+ [periplasm] + Hexadecanoate (n-C16:0) [periplasm] → H+ [cytosol] + Hexadecanoate (n-C16:0) [cytosol]. Hexadecanoate transport via proton symport, encoded by WP_019895054.1 or WP_019895702.1.
- Indole 3 acetaldehyde [cytosol] ⇌ Indole 3 acetaldehyde [extracellular space]. Indoleacetaldehyde transport  extracellular, no gene assigned.
- H+ [extracellular space] + Myo-Inositol [extracellular space] ⇌ H+ [cytosol] + Myo-Inositol [cytosol]. Inositol transport in via proton symport, no gene assigned.
- Potassium [extracellular space] → Potassium [cytosol]. Potassium transport via uniport (facilitated diffusion), encoded by WP_019895583.1.
- L-Lactate [cytosol] + Sodium [cytosol] + 2 H+ [extracellular space] + L-Malate [extracellular space] → 2 H+ [cytosol] + L-Malate [cytosol] + L-Lactate [extracellular space] + Sodium [extracellular space]. Malate HNa lactate antiporter, no gene assigned.
- Magnesium [extracellular space] → Magnesium [cytosol]. Magnesium transport in/out via permease (no H+), encoded by WP_019895865.1.
- ATP [cytosol] + H2O [cytosol] + Mn2+ [extracellular space] → ADP [cytosol] + H+ [cytosol] + Mn2+ [cytosol] + Phosphate [cytosol]. Manganese transport via ABC system (EC 3.6.3.35), encoded by WP_019895256.1 and WP_019895258.1 and WP_019895259.1 and WP_019895260.1.
- H+ [periplasm] + Ammonium [periplasm] → H+ [cytosol] + Ammonium [cytosol]. Ammonia ireversible transport (periplasm), encoded by WP_019894666.1 or WP_019895921.1.
- H+ [periplasm] + Undecaprenyl diphosphate galactose-rhamnose-mannose-abequose-acetyl [cytosol] → H+ [cytosol] + Undecaprenyl diphosphate galactose-rhamnose-mannose-abequose-acetyl [periplasm]. O-antigen unit (O5) translocase, no gene assigned.
- Undecaprenyl diphosphate galactose-rhamnose-mannose-abequose-acetyl [periplasm] → Undecaprenyl diphosphate galactose-rhamnose-mannose-abequose-acetyl [extracellular space]. O-antigen unit (O5) translocase, no gene assigned.
- H+ [extracellular space] + Octadecanoate (n-C18:0) [extracellular space] → H+ [cytosol] + Octadecanoate (n-C18:0) [cytosol]. Octadecanoate transport via proton symport, encoded by WP_019895054.1.
- H+ [periplasm] + Octadecanoate (n-C18:0) [periplasm] → H+ [cytosol] + Octadecanoate (n-C18:0) [cytosol]. Octadecanoate transport via proton symport, no gene assigned.
- H+ [periplasm] + Octadecenoate (n-C18:1) [periplasm] → H+ [cytosol] + Octadecenoate (n-C18:1) [cytosol]. Octadecenoate transport via proton symport, no gene assigned.
- 3 Sodium [extracellular space] + Phosphate [extracellular space] → 3 Sodium [cytosol] + Phosphate [cytosol]. Phosphate transport in/out via three Na+ symporter, encoded by WP_019895071.1.
- 3 H+ [cytosol] + NAD+ [cytosol] + Ferredoxin (reduced form 4:2) [cytosol] → NADH [cytosol] + 2 H+ [extracellular space] + Ferredoxin (oxidized form 4:2) [cytosol]. Ferredoxin:NAD oxidoreductase ( 2 protons traslocation), encoded by WP_019896503.1 and WP_019896504.1 and WP_019896505.1 and WP_019896507.1 and WP_019896511.1 and WP_019896512.1.
- H+ [extracellular space] + Sulfate [extracellular space] → H+ [cytosol] + Sulfate [cytosol]. Sulfate transport in via proton symport, encoded by WP_019894912.1.
- ATP [cytosol] + H2O [cytosol] + Spermidine [extracellular space] → ADP [cytosol] + H+ [cytosol] + Phosphate [cytosol] + Spermidine [cytosol]. Spermidine transport via ABC system (EC 3.6.3.31), no gene assigned.
- Sulfur [extracellular space] ⇌ Sulfur [cytosol]. Sulfur diffusion, spontaneous (no gene).
- ATP [cytosol] + H2O [cytosol] + Trehalose [extracellular space] → ADP [cytosol] + H+ [cytosol] + Phosphate [cytosol] + Trehalose [cytosol]. Trehalose  transport via ABC system, no gene assigned.
- H+ [extracellular space] + Tetradecanoate (n-C14:0) [extracellular space] → H+ [cytosol] + Tetradecanoate (n-C14:0) [cytosol]. Tetradecanoate transport via proton symport, encoded by WP_019895054.1.
- H+ [periplasm] + Tetradecanoate (n-C14:0) [periplasm] → H+ [cytosol] + Tetradecanoate (n-C14:0) [cytosol]. Tetradecanoate transport via proton symport, no gene assigned.
- Zinc [cytosol] + H+ [extracellular space] + Potassium [extracellular space] → H+ [cytosol] + Potassium [cytosol] + Zinc [extracellular space]. Zinc transport out via antiport, encoded by WP_019895629.1.

Genes: WP_019894113.1, WP_033422884.1, WP_019894706.1, WP_019895629.1, WP_019895497.1, WP_019895525.1, WP_019895426.1, WP_019894784.1, WP_019894751.1, WP_019895193.1, WP_019895054.1, WP_019895702.1, WP_019895583.1, WP_019895865.1, WP_019895256.1, WP_019895258.1, WP_019895259.1, WP_019895260.1, WP_019894666.1, WP_019895921.1, WP_019895071.1, WP_019896503.1, WP_019896504.1, WP_019896505.1, WP_019896507.1, WP_019896511.1, WP_019896512.1, WP_019894912.1